Pathway: O-Antigen nucleotide sugar biosynthesis - Pelodictyon luteolum
KEGG pathway plt00541
Organism: Pelodictyon luteolum (Prokaryotes > Bacteria > Chlorobiota > Pelodictyon)
Genes are placed on KEGG's reference pathway by orthology. The organism may not use every step.
Class: Metabolism > Glycan biosynthesis and metabolism

ADP-LDmanHep biosynthesis, sedoheptulose-7P => ADP-LDmanHep (module M00064, complete in this genome):
1) Sedoheptulose 7-phosphate <=> D-glycero-beta-D-manno-Heptose 7-phosphate (R05645, EC 5.3.1.28). Catalysed by D-sedoheptulose 7-phosphate isomerase: Plut_1990.
2) D-glycero-beta-D-manno-Heptose 7-phosphate => D-glycero-beta-D-manno-Heptose 1,7-bisphosphate. ATP + D-glycero-beta-D-manno-Heptose 7-phosphate <=> ADP + D-glycero-beta-D-manno-Heptose 1,7-bisphosphate (R05646, EC 2.7.1.167). Catalysed by D-glycero-beta-D-manno-heptose-7-phosphate kinase: Plut_0964.
3) D-glycero-beta-D-manno-Heptose 1,7-bisphosphate => D-glycero-beta-D-manno-Heptose 1-phosphate. D-glycero-beta-D-manno-Heptose 1,7-bisphosphate + H2O <=> D-glycero-beta-D-manno-Heptose 1-phosphate + Orthophosphate (R05647, EC 3.1.3.82). Catalysed by D-glycero-D-manno-heptose 1,7-bisphosphate phosphatase: Plut_0221.
4) D-glycero-beta-D-manno-Heptose 1-phosphate => ADP-D-glycero-beta-D-manno-heptose. ATP + D-glycero-beta-D-manno-Heptose 1-phosphate <=> Diphosphate + ADP-D-glycero-beta-D-manno-heptose (R05644, EC 2.7.7.70). Catalysed by D-glycero-beta-D-manno-heptose 1-phosphate adenylyltransferase: Plut_1901.
5) ADP-D-glycero-beta-D-manno-heptose <=> ADP-L-glycero-beta-D-manno-heptose (R05176, EC 5.1.3.20). Catalysed by ADP-L-glycero-D-manno-heptose 6-epimerase: Plut_1208.

CMP-KDO biosynthesis, ribulose-5P => CMP-KDO (module M00063, complete in this genome):
1) D-Ribulose 5-phosphate <=> D-Arabinose 5-phosphate. D-Arabinose 5-phosphate <=> D-Ribulose 5-phosphate (R01530, EC 5.3.1.13). Catalysed by arabinose-5-phosphate isomerase: Plut_1747.
2) D-Arabinose 5-phosphate => 3-Deoxy-D-manno-octulosonate 8-phosphate. 3-Deoxy-D-manno-octulosonate 8-phosphate + Orthophosphate <=> Phosphoenolpyruvate + D-Arabinose 5-phosphate + H2O (R03254, EC 2.5.1.55). Catalysed by 2-dehydro-3-deoxyphosphooctonate aldolase (KDO 8-P synthase): Plut_2053.
3) 3-Deoxy-D-manno-octulosonate 8-phosphate => 3-Deoxy-D-manno-octulosonate. 3-Deoxy-D-manno-octulosonate 8-phosphate + H2O <=> 3-Deoxy-D-manno-octulosonate + Orthophosphate (R03350, EC 3.1.3.45). Catalysed by 3-deoxy-D-manno-octulosonate 8-phosphate phosphatase (KDO 8-P phosphatase): Plut_1275, Plut_2052.
4) 3-Deoxy-D-manno-octulosonate => CMP-3-deoxy-D-manno-octulosonate. CTP + 3-Deoxy-D-manno-octulosonate <=> Diphosphate + CMP-3-deoxy-D-manno-octulosonate (R03351, EC 2.7.7.38). Catalysed by 3-deoxy-manno-octulosonate cytidylyltransferase (CMP-KDO synthetase): Plut_0339.

dTDP-L-Rha biosynthesis, Glc-1P => dTDP-L-Rha (module M00793, complete in this genome):
1) D-Glucose 1-phosphate => dTDP-glucose. dTTP + D-Glucose 1-phosphate <=> Diphosphate + dTDP-glucose (R02328, EC 2.7.7.24). Catalysed by glucose-1-phosphate thymidylyltransferase: Plut_0416, Plut_0673.
2) dTDP-glucose => dTDP-4-oxo-6-deoxy-D-glucose. dTDP-glucose <=> dTDP-4-oxo-6-deoxy-D-glucose + H2O (R06513, EC 4.2.1.46). Catalysed by dTDP-glucose 4,6-dehydratase: Plut_0419.
3) dTDP-4-oxo-6-deoxy-D-glucose <=> dTDP-4-dehydro-beta-L-rhamnose (R06514, EC 5.1.3.13). Catalysed by dTDP-4-dehydrorhamnose 3,5-epimerase: Plut_0417.
4) dTDP-4-dehydro-beta-L-rhamnose => dTDP-L-rhamnose. dTDP-L-rhamnose + NADP+ <=> dTDP-4-dehydro-beta-L-rhamnose + NADPH + H+ (R02777, EC 1.1.1.133). Catalysed by dTDP-4-dehydrorhamnose reductase: Plut_0418.

UDP-QuiNAc biosynthesis, UDP-GlcNAc => UDP-QuiNAc (module M01009, complete in this genome):
1) UDP-N-acetyl-alpha-D-glucosamine => UDP-2-acetamido-4-dehydro-2,6-dideoxyglucose. UDP-N-acetyl-alpha-D-glucosamine <=> UDP-2-acetamido-4-dehydro-2,6-dideoxyglucose + H2O (R10266, EC 4.2.1.135). Catalysed by UDP-N-acetylglucosamine 4,6-dehydratase: Plut_1842.
2) UDP-2-acetamido-4-dehydro-2,6-dideoxyglucose => UDP-2-acetamido-2,6-dideoxy-alpha-D-glucose. UDP-2-acetamido-4-dehydro-2,6-dideoxyglucose + NADPH + H+ <=> UDP-2-acetamido-2,6-dideoxy-alpha-D-glucose + NADP+ (R12556, EC 1.1.1.426). Catalysed by UDP-N-acetyl-alpha-D-quinovosamine dehydrogenase: Plut_1844. Alternatively: UDP-2-acetamido-4-dehydro-2,6-dideoxyglucose + NADH + H+ <=> UDP-2-acetamido-2,6-dideoxy-alpha-D-glucose + NAD+ (R12760, EC 1.1.1.426). Catalysed by UDP-N-acetyl-alpha-D-quinovosamine dehydrogenase: Plut_1844.

GDP-L-Fuc biosynthesis, GDP-Man => GDP-L-Fuc (module M01016, complete in this genome):
1) GDP-mannose => GDP-4-dehydro-6-deoxy-D-mannose. GDP-mannose <=> GDP-4-dehydro-6-deoxy-D-mannose + H2O (R00888, EC 4.2.1.47). Catalysed by GDPmannose 4,6-dehydratase: Plut_1863.
2) GDP-4-dehydro-6-deoxy-D-mannose => GDP-L-fucose. GDP-L-fucose + NADP+ <=> GDP-4-dehydro-6-deoxy-D-mannose + NADPH + H+ (R05692, EC 1.1.1.271). Catalysed by GDP-L-fucose synthase: Plut_1864.

GDP-DDmanHep biosynthesis, sedoheptulose-7P => GDP-DDmanHep (module M01028, partly present):
1) Sedoheptulose 7-phosphate <=> D-glycero-alpha-D-manno-Heptose 7-phosphate (R09769, EC 5.3.1.28). Catalysed by D-sedoheptulose 7-phosphate isomerase: Plut_1990.
2) D-glycero-alpha-D-manno-Heptose 7-phosphate => D-glycero-alpha-D-manno-Heptose 1,7-bisphosphate. Reaction R09770. No gene is listed for this step.
3) D-glycero-alpha-D-manno-Heptose 1,7-bisphosphate => D-glycero-alpha-D-manno-Heptose 1-phosphate. D-glycero-alpha-D-manno-Heptose 1,7-bisphosphate + H2O <=> D-glycero-alpha-D-manno-Heptose 1-phosphate + Orthophosphate (R09771, EC 3.1.3.83). Catalysed by D-glycero-D-manno-heptose 1,7-bisphosphate phosphatase: Plut_0221.
4) D-glycero-alpha-D-manno-Heptose 1-phosphate => GDP-D-glycero-alpha-D-manno-heptose. Reaction R09772. No gene is listed for this step.

Further reactions:
  UDP-glucose => UDP-glucuronate. UDP-glucose + H2O + 2 NAD+ <=> UDP-glucuronate + 2 NADH + 2 H+ (R00286, EC 1.1.1.22). Catalysed by UDPglucose 6-dehydrogenase: Plut_0956.
  N-Acetyl-D-mannosamine 6-phosphate <=> N-Acetylneuraminate 9-phosphate. N-Acetylneuraminate 9-phosphate + Orthophosphate <=> N-Acetyl-D-mannosamine 6-phosphate + Phosphoenolpyruvate + H2O (R04435, EC 2.5.1.56). Catalysed by N-acetylneuraminate synthase: Plut_1274.
  UDP-2-acetamido-2-deoxy-alpha-D-ribo-hex-3-uluronate => UDP-2-acetamido-3-amino-2,3-dideoxy-alpha-D-glucuronate. UDP-2-acetamido-2-deoxy-alpha-D-ribo-hex-3-uluronate + L-Glutamate <=> UDP-2-acetamido-3-amino-2,3-dideoxy-alpha-D-glucuronate + 2-Oxoglutarate (R10141, EC 2.6.1.98). Catalysed by UDP-2-acetamido-2-deoxy-ribo-hexuluronate aminotransferase: Plut_1482.
  N-Acetyl-D-mannosamine => N-Acetylneuraminate. N-Acetylneuraminate + Orthophosphate <=> N-Acetyl-D-mannosamine + Phosphoenolpyruvate + H2O (R01804, EC 2.5.1.56). Catalysed by N-acetylneuraminate synthase: Plut_1274.
  D-Mannose 1-phosphate <=> GDP-mannose. GTP + D-Mannose 1-phosphate <=> Diphosphate + GDP-mannose (R00885, EC 2.7.7.13). Catalysed by mannose-1-phosphate guanylyltransferase: Plut_2007; mannose-1-phosphate guanylyltransferase: Plut_0210; mannose-1-phosphate guanylyltransferase / mannose-6-phosphate isomerase: Plut_0421.
  N-Acetyl-alpha-D-glucosamine 1-phosphate => UDP-N-acetyl-alpha-D-glucosamine. UTP + N-Acetyl-alpha-D-glucosamine 1-phosphate <=> Diphosphate + UDP-N-acetyl-alpha-D-glucosamine (R00416, EC 2.7.7.23). Catalysed by UDP-N-acetylglucosamine pyrophosphorylase: Plut_1770.

Modules complete in this genome:
  CMP-KDO biosynthesis, ribulose-5P => CMP-KDO (M00063)
  ADP-LDmanHep biosynthesis, sedoheptulose-7P => ADP-LDmanHep (M00064)
  dTDP-L-Rha biosynthesis, Glc-1P => dTDP-L-Rha (M00793)
  GDP-L-Fuc biosynthesis, GDP-Man => GDP-L-Fuc (M01016)
  UDP-QuiNAc biosynthesis, UDP-GlcNAc => UDP-QuiNAc (M01009)
